Organism: Cryobacterium suzukii. Proteins placed by automatic annotation (unreviewed entries).

Sub-pathway: dUMP from dCTP
Step 1 of 1: dCTP deaminase (dUMP-forming) (EC 3.5.4.30). Genes: dcd (E3T39_03305, A0A4R9AHX5)
  dCTP + 2 H2O = dUMP + NH4(+) + diphosphate [RHEA:19205]

Sub-pathway: dUMP from dCTP (dUTP route)
Step 2 of 2: dUTP diphosphatase (EC 3.6.1.23). Genes: dut (E3T39_02550, A0A4R9AJ43)
  dUTP + H2O = dUMP + diphosphate + H(+) [RHEA:10248]

Pathway: dUMP biosynthesis (pyrimidine metabolism) in Cryobacterium suzukii.
